Carbapenem biosynthesis - Erythrobacteraceae bacterium WH01K
KEGG pathway ebk00332
Organism: Erythrobacteraceae bacterium WH01K (Prokaryotes > Bacteria > Alphaproteobacteria > unclassified Erythrobacteraceae)
Derived from the reference map by orthology, which does not show that the pathway is active here.
Only part of this genome's gene assignments is listed here.
Class: Metabolism > Biosynthesis of other secondary metabolites

Reactions:
- L-Glutamate => L-Glutamyl 5-phosphate. ATP + L-Glutamate <=> ADP + L-Glutamyl 5-phosphate (R00239, EC 2.7.2.11). Catalysed by glutamate 5-kinase: proB (PF049_05700), proB (PF049_10070).
